One subsystem of EMBL GEMs Idiomarina sediminum DSM 21906, a genome-scale metabolic model of Idiomarina sediminum DSM 21906: 3 reactions and 4 genes.
The model file names no subsystems; reactions are grouped by the subsystem or pathway that their identifiers have in BiGG, VMH, KEGG or MetaCyc, so a group may be only a fragment of its pathway.

1. Methylglyoxal synthase, EC 4.2.3.3
   Dihydroxyacetone phosphate => Methylglyoxal + Phosphate  (cytosol)
   Genes: WP_026861666.1 (can also be spontaneous)

2. Lactoylglutathione lyase, EC 4.4.1.5
   Reduced glutathione + Methylglyoxal => (R)-S-Lactoylglutathione  (cytosol)
   Genes: WP_026861988.1

3. Hydroxyacylglutathione hydrolase, EC 3.1.2.6
   H2O + (R)-S-Lactoylglutathione => Reduced glutathione + H+ + D-Lactate  (cytosol)
   Genes: WP_026861211.1 or WP_051206875.1

Genes: WP_026861211.1, WP_051206875.1, WP_026861988.1, WP_026861666.1

Subsystem: Methylglyoxal Metabolism